Pentose and glucuronate interconversions - Hymenobacter jejuensis
KEGG pathway hyj00040
Organism: Hymenobacter jejuensis (Prokaryotes > Bacteria > Bacteroidota > Hymenobacter)
Projected from a reference pathway through KEGG orthologs, so not all of it need apply to this organism.
Class: Metabolism > Carbohydrate metabolism

Reactions:
* UDP-glucose <=> UDP-glucuronate. UDP-glucose + H2O + 2 NAD+ <=> UDP-glucuronate + 2 NADH + 2 H+ (R00286, EC 1.1.1.22). Catalysed by UDPglucose 6-dehydrogenase: FHG12_04235.
* beta-D-Glucuronoside => D-Glucuronate. H2O + beta-D-Glucuronoside <=> D-Glucuronate + Alcohol (R01478, EC 3.2.1.31). Catalysed by beta-glucuronidase: FHG12_03540.
* D-Xylulose <=> D-Xylulose 5-phosphate. ATP + D-Xylulose <=> ADP + D-Xylulose 5-phosphate (R01639, EC 2.7.1.17). Catalysed by xylulokinase: FHG12_09220.
* Pectin => Pectate. Pectin + n H2O <=> n Methanol + Pectate (R02362, EC 3.1.1.11). Catalysed by pectinesterase: FHG12_00015, FHG12_00020.
* D-Glucose 1-phosphate => UDP-glucose. UTP + D-Glucose 1-phosphate <=> Diphosphate + UDP-glucose (R00289, EC 2.7.7.9). Catalysed by UTP--glucose-1-phosphate uridylyltransferase: FHG12_17680.
* D-Glucuronate <=> D-Fructuronate (R01482, EC 5.3.1.12). Catalysed by glucuronate isomerase: uxaC (FHG12_20915).
* D-Mannonate <=> 2-Dehydro-3-deoxy-D-gluconate. D-Mannonate <=> 2-Dehydro-3-deoxy-D-gluconate + H2O (R05606, EC 4.2.1.8). Catalysed by mannonate dehydratase: uxuA (FHG12_09180), uxuA (FHG12_17130).
* D-Galacturonate <=> D-Tagaturonate (R01983, EC 5.3.1.12). Catalysed by glucuronate isomerase: uxaC.
* D-Altronate => 2-Dehydro-3-deoxy-D-gluconate. D-Altronate <=> 2-Dehydro-3-deoxy-D-gluconate + H2O (R01540, EC 4.2.1.7). Catalysed by altronate hydrolase: FHG12_20920.
* 3-Dehydro-L-gulonate <=> (4R,5S)-4,5,6-Trihydroxy-2,3-dioxohexanoate. 3-Dehydro-L-gulonate + NAD+ <=> (4R,5S)-4,5,6-Trihydroxy-2,3-dioxohexanoate + NADH + H+ (R02637, EC 1.1.1.130). Catalysed by 3-dehydro-L-gulonate 2-dehydrogenase: FHG12_13530.
* 3-Dehydro-L-gulonate <=> (4R,5S)-4,5,6-Trihydroxy-2,3-dioxohexanoate. 3-Dehydro-L-gulonate + NADP+ <=> (4R,5S)-4,5,6-Trihydroxy-2,3-dioxohexanoate + NADPH + H+ (R02639, EC 1.1.1.130). Catalysed by 3-dehydro-L-gulonate 2-dehydrogenase: FHG12_13530.
* L-Xylulose <=> L-Lyxose (R01906, EC 5.3.1.-). Catalysed by L-rhamnose isomerase / sugar isomerase: FHG12_04635.
* D-Xylose <=> D-Xylulose (R01432, EC 5.3.1.5). Catalysed by xylose isomerase: xylA (FHG12_09225).
* 4-(4-Deoxy-alpha-D-gluc-4-enuronosyl)-D-galacturonate => 5-Dehydro-4-deoxy-D-glucuronate. 4-(4-Deoxy-alpha-D-gluc-4-enuronosyl)-D-galacturonate <=> 2 5-Dehydro-4-deoxy-D-glucuronate (R04382, EC 4.2.2.6). Catalysed by oligogalacturonide lyase: FHG12_04685.
* Digalacturonate => 4-Deoxy-L-threo-hex-4-enopyranuronate. Digalacturonate <=> 4-Deoxy-L-threo-hex-4-enopyranuronate + D-Galacturonate (R13198, EC 4.2.2.6). Catalysed by oligogalacturonide lyase: FHG12_04685.
* D-Ribulose 5-phosphate <=> D-Xylulose 5-phosphate (R01529, EC 5.1.3.1). Catalysed by ribulose-phosphate 3-epimerase: rpe (FHG12_18720).
* D-Ribulose <=> D-Ribulose 5-phosphate. ATP + D-Ribulose <=> ADP + D-Ribulose 5-phosphate (R01526, EC 2.7.1.16). Catalysed by L-ribulokinase: FHG12_15555.
* L-Arabinose <=> L-Ribulose (R01761, EC 5.3.1.4). Catalysed by L-arabinose isomerase: araA (FHG12_15565), FHG12_16650.
* L-Ribulose <=> L-Ribulose 5-phosphate. ATP + L-Ribulose <=> ADP + L-Ribulose 5-phosphate (R02439, EC 2.7.1.16). Catalysed by L-ribulokinase: FHG12_15555.
* L-Ribulose 5-phosphate <=> D-Xylulose 5-phosphate (R05850, EC 5.1.3.4). Catalysed by L-ribulose-5-phosphate 4-epimerase: FHG12_15560.
